A KEGG organism pathway
Organism: Prodigiosinella confusarubida ATCC 39006 (Prokaryotes > Bacteria > Enterobacteria > Prodigiosinella)
Genes are placed on KEGG's reference pathway by orthology. The organism may not use every step.

Genes
* Ser39006_019675: RNA pyrophosphohydrolase [K08311; EC 3.6.1.-]
* Ser39006_011745: ribonuclease E [K08300; EC 3.1.26.12]
* Ser39006_003795: ATP-dependent RNA helicase RhlB [K03732; EC 5.6.2.7]
* Ser39006_007270: phosphopyruvate hydratase [K01689; EC 4.2.1.11]
* Ser39006_011000: phosphopyruvate hydratase [K01689; EC 4.2.1.11]
* pnp (Ser39006_022015): polyribonucleotide nucleotidyltransferase [K00962; EC 2.7.7.8]
* Ser39006_016635: ATP-dependent RNA helicase RhlE [K11927; EC 5.6.2.7]
* Ser39006_006995: ribonuclease R [K12573; EC 3.1.13.1]
* Ser39006_022005: DEAD/DEAH family ATP-dependent RNA helicase [K05592; EC 5.6.2.7]
* Ser39006_004135: DNA helicase RecQ [K03654; EC 5.6.2.4]
* rho (Ser39006_003805): transcription termination factor Rho [K03628]
* pfkA (Ser39006_003485): 6-phosphofructokinase [K00850; EC 2.7.1.11]
* Ser39006_005845: molecular chaperone DnaK [K04043]
* groL (Ser39006_022365): chaperonin GroEL [K04077; EC 5.6.1.7]
* Ser39006_005565: RNA chaperone Hfq [K03666]
* ppk1 (Ser39006_009600): polyphosphate kinase 1 [K00937; EC 2.7.4.1]
* Ser39006_008630: polynucleotide adenylyltransferase PcnB [K00970; EC 2.7.7.19]

The pathway described above: RNA degradation - Prodigiosinella confusarubida ATCC 39006
KEGG pathway sera03018
Class: Genetic Information Processing > Folding, sorting and degradation
